One subsystem of ecModel (Yeast-Species-GEMs, ec_Saccharomyces_eubayanus_GEM), a genome-scale metabolic model of Saccharomyces eubayanus: 78 reactions and 32 genes.

- L-glycine [mitochondrion] + NAD [mitochondrion] + THF [mitochondrion] + 3.0899e-07 prot_A0A0L8RDK2 [cytoplasm] + 3.0899e-07 prot_A0A0L8RKX5 [cytoplasm] + 3.0899e-07 prot_A0A0L8RNY4 [cytoplasm] + 3.0899e-07 prot_A0A0L8RPE1 [cytoplasm] -> 5,10-methylenetetrahydrofolate [mitochondrion] + ammonium [mitochondrion] + CO2 [mitochondrion] + NADH [mitochondrion]. glycine cleavage system (No1), encoded by A0A0L8RPE1_SACEU and A0A0L8RNY4_SACEU and A0A0L8RKX5_SACEU and A0A0L8RDK2_SACEU.
- isocitrate + NADP(+) -> pmet_r_0661 in the peroxisome. isocitrate dehydrogenase (NADP+), peroxisomal (arm), encoded by A0A0L8RER2_SACEU or A0A0L8RD82_SACEU or A0A0L8RMC1_SACEU.
- 4.7646e-06 prot_A0A0L8RER2 [cytoplasm] + pmet_r_0661 [peroxisome] -> 2-oxoglutarate [peroxisome] + CO2 [peroxisome] + NADPH [peroxisome]. isocitrate dehydrogenase (NADP+), peroxisomal (No1), encoded by A0A0L8RER2_SACEU.
- 4.7646e-06 prot_A0A0L8RD82 [cytoplasm] + pmet_r_0661 [peroxisome] -> 2-oxoglutarate [peroxisome] + CO2 [peroxisome] + NADPH [peroxisome]. isocitrate dehydrogenase (NADP+), peroxisomal (No2), encoded by A0A0L8RD82_SACEU.
- 4.7646e-06 prot_A0A0L8RMC1 [cytoplasm] + pmet_r_0661 [peroxisome] -> 2-oxoglutarate [peroxisome] + CO2 [peroxisome] + NADPH [peroxisome]. isocitrate dehydrogenase (NADP+), peroxisomal (No3), encoded by A0A0L8RMC1_SACEU.
- ATP + bicarbonate + pyruvate + 4.6296e-06 prot_A0A0L8RM48 -> ADP + H+ + oxaloacetate + phosphate in the cytoplasm. pyruvate carboxylase (No1), encoded by A0A0L8RM48_SACEU.
- ATP + oxaloacetate -> ADP + CO2 + phosphoenolpyruvate in the cytoplasm. phosphoenolpyruvate carboxykinase (EC 4.1.1.49), encoded by A0A0L8RG21_SACEU.
- H+ + NADH + oxaloacetate + 6.101e-08 prot_A0A0L8RHN1 -> (S)-malate + NAD in the cytoplasm. malate dehydrogenase, cytoplasmic (reversible) (No1), encoded by A0A0L8RHN1_SACEU.
- (S)-malate -> fumarate + H2O in the cytoplasm. fumarase, cytoplasmic (reversible) (EC 4.2.1.2), encoded by A0A0L8R9F5_SACEU.
- fumarate + H2O -> (S)-malate in the cytoplasm. fumarase, cytoplasmic (EC 4.2.1.2), encoded by A0A0L8R9F5_SACEU.
- (S)-malate + NAD + 1.5432e-05 prot_A0A0L8RHN1 -> H+ + NADH + oxaloacetate in the cytoplasm. malate dehydrogenase, cytoplasmic (No1), encoded by A0A0L8RHN1_SACEU.
- CoA [mitochondrion] + NAD [mitochondrion] + pyruvate [mitochondrion] + 3.9739e-06 prot_A0A0L8RKX5 [cytoplasm] + 3.9739e-06 prot_A0A0L8RD00 [cytoplasm] + 3.9739e-06 prot_A0A0L8RMJ2 [cytoplasm] + 3.9739e-06 prot_A0A0L8RNA7 [cytoplasm] -> acetyl-CoA [mitochondrion] + CO2 [mitochondrion] + NADH [mitochondrion]. pyruvate dehydrogenase (No1), encoded by A0A0L8RMJ2_SACEU and A0A0L8RNA7_SACEU and A0A0L8RKX5_SACEU and A0A0L8RD00_SACEU.
- acetyl-CoA + H2O + oxaloacetate -> citrate + CoA + H+ in the mitochondrion. citrate synthase (EC 2.3.3.1), encoded by A0A0L8RMK6_SACEU or A0A0L8RAV3_SACEU or A0A0L8RMK6_SACEU.
- citrate -> pmet_r_0302 in the mitochondrion. citrate to cis-aconitate(3-) (arm), encoded by A0A0L8REX6_SACEU or A0A0L8RGC2_SACEU.
- 1.382e-10 prot_A0A0L8REX6 [cytoplasm] + pmet_r_0302 [mitochondrion] -> cis-aconitate [mitochondrion] + H2O [mitochondrion]. citrate to cis-aconitate(3-) (No1), encoded by A0A0L8REX6_SACEU.
- cis-aconitate + H2O -> pmet_r_0280 in the mitochondrion. cis-aconitate(3-) to isocitrate (arm), encoded by A0A0L8REX6_SACEU or A0A0L8RGC2_SACEU.
- pmet_r_0280 [mitochondrion] + 1.382e-10 prot_A0A0L8REX6 [cytoplasm] -> isocitrate [mitochondrion]. cis-aconitate(3-) to isocitrate (No1), encoded by A0A0L8REX6_SACEU.
- isocitrate + NAD -> 2-oxoglutarate + CO2 + NADH in the mitochondrion. isocitrate dehydrogenase (NAD+) (EC 1.1.1.41), encoded by A0A0L8RCD1_SACEU and A0A0L8RB32_SACEU.
- 2-oxoglutarate [mitochondrion] + H+ [mitochondrion] + lipoamide [mitochondrion] + 4.2801e-07 prot_A0A0L8RKX5 [cytoplasm] + 4.2801e-07 prot_A0A0L8RH29 [cytoplasm] + 4.2801e-07 prot_A0A0L8RN57 [cytoplasm] -> CO2 [mitochondrion] + S(8)-succinyldihydrolipoamide [mitochondrion]. oxoglutarate dehydrogenase (lipoamide) (No1), encoded by A0A0L8RN57_SACEU and A0A0L8RKX5_SACEU and A0A0L8RH29_SACEU.
- CoA [mitochondrion] + S(8)-succinyldihydrolipoamide [mitochondrion] + 3.0899e-07 prot_A0A0L8RKX5 [cytoplasm] + 3.0899e-07 prot_A0A0L8RH29 [cytoplasm] + 3.0899e-07 prot_A0A0L8RN57 [cytoplasm] -> dihydrolipoamide [mitochondrion] + succinyl-CoA [mitochondrion]. oxoglutarate dehydrogenase (dihydrolipoamide S-succinyltransferase) (No1), encoded by A0A0L8RN57_SACEU and A0A0L8RKX5_SACEU and A0A0L8RH29_SACEU.
- dihydrolipoamide + NAD -> pmet_r_0505 in the mitochondrion. glycine-cleavage complex (lipoamide) (arm), encoded by (A0A0L8RPE1_SACEU and A0A0L8RNY4_SACEU and A0A0L8RKX5_SACEU and A0A0L8RDK2_SACEU) or (A0A0L8RN57_SACEU and A0A0L8RKX5_SACEU and A0A0L8RH29_SACEU).
- 3.0899e-07 prot_A0A0L8RDK2 [cytoplasm] + 3.0899e-07 prot_A0A0L8RKX5 [cytoplasm] + 3.0899e-07 prot_A0A0L8RNY4 [cytoplasm] + 3.0899e-07 prot_A0A0L8RPE1 [cytoplasm] + pmet_r_0505 [mitochondrion] -> H+ [mitochondrion] + lipoamide [mitochondrion] + NADH [mitochondrion]. glycine-cleavage complex (lipoamide) (No1), encoded by A0A0L8RPE1_SACEU and A0A0L8RNY4_SACEU and A0A0L8RKX5_SACEU and A0A0L8RDK2_SACEU.
- H+ [mitochondrion] + L-glycine [mitochondrion] + lipoamide [mitochondrion] + 4.2801e-07 prot_A0A0L8RDK2 [cytoplasm] + 4.2801e-07 prot_A0A0L8RKX5 [cytoplasm] + 4.2801e-07 prot_A0A0L8RNY4 [cytoplasm] + 4.2801e-07 prot_A0A0L8RPE1 [cytoplasm] -> CO2 [mitochondrion] + S(8)-aminomethyldihydrolipoamide [mitochondrion]. glycine-cleavage complex (lipoamide) (No1), encoded by A0A0L8RPE1_SACEU and A0A0L8RNY4_SACEU and A0A0L8RKX5_SACEU and A0A0L8RDK2_SACEU.
- S(8)-aminomethyldihydrolipoamide [mitochondrion] + THF [mitochondrion] + 3.0899e-07 prot_A0A0L8RDK2 [cytoplasm] + 3.0899e-07 prot_A0A0L8RKX5 [cytoplasm] + 3.0899e-07 prot_A0A0L8RNY4 [cytoplasm] + 3.0899e-07 prot_A0A0L8RPE1 [cytoplasm] -> 5,10-methylenetetrahydrofolate [mitochondrion] + ammonium [mitochondrion] + dihydrolipoamide [mitochondrion]. glycine-cleavage system (lipoamide) (No1), encoded by A0A0L8RPE1_SACEU and A0A0L8RNY4_SACEU and A0A0L8RKX5_SACEU and A0A0L8RDK2_SACEU.
- 3.0899e-07 prot_A0A0L8RKX5 [cytoplasm] + pmet_r_0505 [mitochondrion] + 3.0899e-07 prot_A0A0L8RH29 [cytoplasm] + 3.0899e-07 prot_A0A0L8RN57 [cytoplasm] -> H+ [mitochondrion] + lipoamide [mitochondrion] + NADH [mitochondrion]. glycine-cleavage complex (lipoamide) (No2), encoded by A0A0L8RN57_SACEU and A0A0L8RKX5_SACEU and A0A0L8RH29_SACEU.
- ADP [mitochondrion] + phosphate [mitochondrion] + succinyl-CoA [mitochondrion] + 1.382e-06 prot_A0A0L8RB35 [cytoplasm] + 1.382e-06 prot_A0A0L8RJX1 [cytoplasm] -> ATP [mitochondrion] + CoA [mitochondrion] + succinate [mitochondrion]. succinate-CoA ligase (ADP-forming) (No1), encoded by A0A0L8RJX1_SACEU and A0A0L8RB35_SACEU.
- succinate + ubiquinone-6 -> pmet_r_1021 in the mitochondrion. succinate dehydrogenase (ubiquinone-6) (arm), encoded by (A0A0L8RNK5_SACEU and A0A0L8RGK6_SACEU and A0A0L8RDD6_SACEU and A0A0L8RE24_SACEU) or (A0A0L8RNK5_SACEU and A0A0L8RGK6_SACEU and A0A0L8RFI9_SACEU and A0A0L8RE24_SACEU) or (A0A0L8RNK5_SACEU and A0A0L8RGK6_SACEU and A0A0L8RDD6_SACEU and A0A0L8RE24_SACEU) or (A0A0L8RNK5_SACEU and A0A0L8RGK6_SACEU and A0A0L8RFI9_SACEU and A0A0L8RE24_SACEU) or (A0A0L8REJ8_SACEU and A0A0L8RGK6_SACEU and A0A0L8RDD6_SACEU and A0A0L8RE24_SACEU) or (A0A0L8REJ8_SACEU and A0A0L8RGK6_SACEU and A0A0L8RFI9_SACEU and A0A0L8RE24_SACEU) or (A0A0L8REJ8_SACEU and A0A0L8RGK6_SACEU and A0A0L8RDD6_SACEU and A0A0L8RE24_SACEU) or (A0A0L8REJ8_SACEU and A0A0L8RGK6_SACEU and A0A0L8RFI9_SACEU and A0A0L8RE24_SACEU).
- pmet_r_1021 [mitochondrion] + 1.6633e-06 prot_A0A0L8RDD6 [cytoplasm] + 1.6633e-06 prot_A0A0L8RE24 [cytoplasm] + 1.6633e-06 prot_A0A0L8RGK6 [cytoplasm] + 1.6633e-06 prot_A0A0L8RNK5 [cytoplasm] -> fumarate [mitochondrion] + ubiquinol-6 [mitochondrion]. succinate dehydrogenase (ubiquinone-6) (No1), encoded by A0A0L8RNK5_SACEU and A0A0L8RGK6_SACEU and A0A0L8RDD6_SACEU and A0A0L8RE24_SACEU.
- fumarate + H2O -> (S)-malate in the mitochondrion. fumarase (EC 4.2.1.2), encoded by A0A0L8R9F5_SACEU.
- (S)-malate -> fumarate + H2O in the mitochondrion. fumarase (reversible) (EC 4.2.1.2), encoded by A0A0L8R9F5_SACEU.
- fumarate + ubiquinol-6 -> pmet_r_1021_REV in the mitochondrion. succinate dehydrogenase (ubiquinone-6) (reversible) (arm), encoded by (A0A0L8RNK5_SACEU and A0A0L8RGK6_SACEU and A0A0L8RDD6_SACEU and A0A0L8RE24_SACEU) or (A0A0L8RNK5_SACEU and A0A0L8RGK6_SACEU and A0A0L8RFI9_SACEU and A0A0L8RE24_SACEU) or (A0A0L8RNK5_SACEU and A0A0L8RGK6_SACEU and A0A0L8RDD6_SACEU and A0A0L8RE24_SACEU) or (A0A0L8RNK5_SACEU and A0A0L8RGK6_SACEU and A0A0L8RFI9_SACEU and A0A0L8RE24_SACEU) or (A0A0L8REJ8_SACEU and A0A0L8RGK6_SACEU and A0A0L8RDD6_SACEU and A0A0L8RE24_SACEU) or (A0A0L8REJ8_SACEU and A0A0L8RGK6_SACEU and A0A0L8RFI9_SACEU and A0A0L8RE24_SACEU) or (A0A0L8REJ8_SACEU and A0A0L8RGK6_SACEU and A0A0L8RDD6_SACEU and A0A0L8RE24_SACEU) or (A0A0L8REJ8_SACEU and A0A0L8RGK6_SACEU and A0A0L8RFI9_SACEU and A0A0L8RE24_SACEU).
- 4.6296e-06 prot_A0A0L8RDD6 [cytoplasm] + 4.6296e-06 prot_A0A0L8RE24 [cytoplasm] + 4.6296e-06 prot_A0A0L8RGK6 [cytoplasm] + 4.6296e-06 prot_A0A0L8RNK5 [cytoplasm] + pmet_r_1021_REV [mitochondrion] -> succinate [mitochondrion] + ubiquinone-6 [mitochondrion]. succinate dehydrogenase (ubiquinone-6) (reversible) (No1), encoded by A0A0L8RNK5_SACEU and A0A0L8RGK6_SACEU and A0A0L8RDD6_SACEU and A0A0L8RE24_SACEU.
- 4.6296e-06 prot_A0A0L8RE24 [cytoplasm] + 4.6296e-06 prot_A0A0L8RGK6 [cytoplasm] + 4.6296e-06 prot_A0A0L8RNK5 [cytoplasm] + 4.6296e-06 prot_A0A0L8RFI9 [cytoplasm] + pmet_r_1021_REV [mitochondrion] -> succinate [mitochondrion] + ubiquinone-6 [mitochondrion]. succinate dehydrogenase (ubiquinone-6) (reversible) (No2), encoded by A0A0L8RNK5_SACEU and A0A0L8RGK6_SACEU and A0A0L8RFI9_SACEU and A0A0L8RE24_SACEU.
- 4.6296e-06 prot_A0A0L8RDD6 [cytoplasm] + 4.6296e-06 prot_A0A0L8RE24 [cytoplasm] + 4.6296e-06 prot_A0A0L8RGK6 [cytoplasm] + 4.6296e-06 prot_A0A0L8REJ8 [cytoplasm] + pmet_r_1021_REV [mitochondrion] -> succinate [mitochondrion] + ubiquinone-6 [mitochondrion]. succinate dehydrogenase (ubiquinone-6) (reversible) (No3), encoded by A0A0L8RNK5_SACEU and A0A0L8RGK6_SACEU and A0A0L8RDD6_SACEU and A0A0L8RE24_SACEU.
- 4.6296e-06 prot_A0A0L8RE24 [cytoplasm] + 4.6296e-06 prot_A0A0L8RGK6 [cytoplasm] + 4.6296e-06 prot_A0A0L8RFI9 [cytoplasm] + 4.6296e-06 prot_A0A0L8REJ8 [cytoplasm] + pmet_r_1021_REV [mitochondrion] -> succinate [mitochondrion] + ubiquinone-6 [mitochondrion]. succinate dehydrogenase (ubiquinone-6) (reversible) (No4), encoded by A0A0L8RNK5_SACEU and A0A0L8RGK6_SACEU and A0A0L8RFI9_SACEU and A0A0L8RE24_SACEU.
- (S)-malate [mitochondrion] + NAD [mitochondrion] + 1.5432e-05 prot_A0A0L8RFN6 [cytoplasm] -> H+ [mitochondrion] + NADH [mitochondrion] + oxaloacetate [mitochondrion]. malate dehydrogenase (No1), encoded by A0A0L8RFN6_SACEU.
- H2O + oxaloacetate + propionyl-CoA -> 2-methylcitrate + CoA + H+ in the mitochondrion. 2-methylcitrate synthase (EC 2.3.3.1), encoded by A0A0L8RAV3_SACEU.
- H+ [mitochondrion] + NADH [mitochondrion] + oxaloacetate [mitochondrion] + 6.101e-08 prot_A0A0L8RFN6 [cytoplasm] -> (S)-malate [mitochondrion] + NAD [mitochondrion]. malate dehydrogenase (reversible) (No1), encoded by A0A0L8RFN6_SACEU.
- pmet_r_1021 [mitochondrion] + 1.6633e-06 prot_A0A0L8RE24 [cytoplasm] + 1.6633e-06 prot_A0A0L8RGK6 [cytoplasm] + 1.6633e-06 prot_A0A0L8RNK5 [cytoplasm] + 1.6633e-06 prot_A0A0L8RFI9 [cytoplasm] -> fumarate [mitochondrion] + ubiquinol-6 [mitochondrion]. succinate dehydrogenase (ubiquinone-6) (No2), encoded by A0A0L8RNK5_SACEU and A0A0L8RGK6_SACEU and A0A0L8RFI9_SACEU and A0A0L8RE24_SACEU.
- pmet_r_1021 [mitochondrion] + 1.6633e-06 prot_A0A0L8RDD6 [cytoplasm] + 1.6633e-06 prot_A0A0L8RE24 [cytoplasm] + 1.6633e-06 prot_A0A0L8RGK6 [cytoplasm] + 1.6633e-06 prot_A0A0L8REJ8 [cytoplasm] -> fumarate [mitochondrion] + ubiquinol-6 [mitochondrion]. succinate dehydrogenase (ubiquinone-6) (No3), encoded by A0A0L8RNK5_SACEU and A0A0L8RGK6_SACEU and A0A0L8RDD6_SACEU and A0A0L8RE24_SACEU.
- pmet_r_1021 [mitochondrion] + 1.6633e-06 prot_A0A0L8RE24 [cytoplasm] + 1.6633e-06 prot_A0A0L8RGK6 [cytoplasm] + 1.6633e-06 prot_A0A0L8RFI9 [cytoplasm] + 1.6633e-06 prot_A0A0L8REJ8 [cytoplasm] -> fumarate [mitochondrion] + ubiquinol-6 [mitochondrion]. succinate dehydrogenase (ubiquinone-6) (No4), encoded by A0A0L8RNK5_SACEU and A0A0L8RGK6_SACEU and A0A0L8RFI9_SACEU and A0A0L8RE24_SACEU.
- isocitrate + NADP(+) -> pmet_r_2131 in the mitochondrion. isocitrate dehydrogenase (arm), encoded by A0A0L8RER2_SACEU or A0A0L8RD82_SACEU or A0A0L8RMC1_SACEU.
- 4.7646e-06 prot_A0A0L8RER2 [cytoplasm] + pmet_r_2131 [mitochondrion] -> 2-oxoglutarate [mitochondrion] + CO2 [mitochondrion] + NADPH [mitochondrion]. isocitrate dehydrogenase (No1), encoded by A0A0L8RER2_SACEU.
- 4.7646e-06 prot_A0A0L8RD82 [cytoplasm] + pmet_r_2131 [mitochondrion] -> 2-oxoglutarate [mitochondrion] + CO2 [mitochondrion] + NADPH [mitochondrion]. isocitrate dehydrogenase (No2), encoded by A0A0L8RD82_SACEU.
- 4.7646e-06 prot_A0A0L8RMC1 [cytoplasm] + pmet_r_2131 [mitochondrion] -> 2-oxoglutarate [mitochondrion] + CO2 [mitochondrion] + NADPH [mitochondrion]. isocitrate dehydrogenase (No3), encoded by A0A0L8RMC1_SACEU.
- isocitrate -> pmet_r_0280_REV in the mitochondrion. cis-aconitate(3-) to isocitrate (reversible) (arm), encoded by A0A0L8REX6_SACEU or A0A0L8RGC2_SACEU.
- 1.382e-10 prot_A0A0L8REX6 [cytoplasm] + pmet_r_0280_REV [mitochondrion] -> cis-aconitate [mitochondrion] + H2O [mitochondrion]. cis-aconitate(3-) to isocitrate (reversible) (No1), encoded by A0A0L8REX6_SACEU.
- cis-aconitate + H2O -> pmet_r_0302_REV in the mitochondrion. citrate to cis-aconitate(3-) (reversible) (arm), encoded by A0A0L8REX6_SACEU or A0A0L8RGC2_SACEU.
- 1.382e-10 prot_A0A0L8REX6 [cytoplasm] + pmet_r_0302_REV [mitochondrion] -> citrate [mitochondrion]. citrate to cis-aconitate(3-) (reversible) (No1), encoded by A0A0L8REX6_SACEU.
- 1.382e-10 prot_A0A0L8RGC2 [cytoplasm] + pmet_r_0302_REV [mitochondrion] -> citrate [mitochondrion]. citrate to cis-aconitate(3-) (reversible) (No2), encoded by A0A0L8RGC2_SACEU.
- 1.382e-10 prot_A0A0L8RGC2 [cytoplasm] + pmet_r_0280_REV [mitochondrion] -> cis-aconitate [mitochondrion] + H2O [mitochondrion]. cis-aconitate(3-) to isocitrate (reversible) (No2), encoded by A0A0L8RGC2_SACEU.
- pmet_r_0280 [mitochondrion] + 1.382e-10 prot_A0A0L8RGC2 [cytoplasm] -> isocitrate [mitochondrion]. cis-aconitate(3-) to isocitrate (No2), encoded by A0A0L8RGC2_SACEU.
- 1.382e-10 prot_A0A0L8RGC2 [cytoplasm] + pmet_r_0302 [mitochondrion] -> cis-aconitate [mitochondrion] + H2O [mitochondrion]. citrate to cis-aconitate(3-) (No2), encoded by A0A0L8RGC2_SACEU.
- 5,10-methenyl-THF [mitochondrion] + H2O [mitochondrion] + 3.0899e-07 prot_A0A0L8RDK2 [cytoplasm] + 3.0899e-07 prot_A0A0L8RKX5 [cytoplasm] + 3.0899e-07 prot_A0A0L8RNY4 [cytoplasm] + 3.0899e-07 prot_A0A0L8RPE1 [cytoplasm] -> 5-formyltetrahydrofolic acid [mitochondrion] + H+ [mitochondrion]. tetrahydrofolate aminomethyltransferase (No1), encoded by A0A0L8RPE1_SACEU and A0A0L8RNY4_SACEU and A0A0L8RKX5_SACEU and A0A0L8RDK2_SACEU.
- acetyl-CoA + H2O + oxaloacetate -> citrate + CoA + H+ in the peroxisome. citrate synthase, peroxisomal (EC 2.3.3.16), encoded by A0A0L8RMK6_SACEU or A0A0L8RMK6_SACEU.
- citrate -> pmet_r_0303 in the cytoplasm. citrate to cis-aconitate(3-), cytoplasmic (arm), encoded by A0A0L8REX6_SACEU or A0A0L8RGC2_SACEU.
- 1.382e-10 prot_A0A0L8REX6 + pmet_r_0303 -> cis-aconitate + H2O in the cytoplasm. citrate to cis-aconitate(3-), cytoplasmic (No1), encoded by A0A0L8REX6_SACEU.
- cis-aconitate + H2O -> pmet_r_2305 in the cytoplasm. cis-aconitate(3-) to isocitrate (arm), encoded by A0A0L8REX6_SACEU or A0A0L8RGC2_SACEU.
- 1.382e-10 prot_A0A0L8REX6 + pmet_r_2305 -> isocitrate in the cytoplasm. cis-aconitate(3-) to isocitrate (No1), encoded by A0A0L8REX6_SACEU.
- isocitrate + NADP(+) -> pmet_r_0659 in the cytoplasm. isocitrate dehydrogenase (NADP) (arm), encoded by A0A0L8RER2_SACEU or A0A0L8RD82_SACEU or A0A0L8RMC1_SACEU.
- pmet_r_0659 + 4.7646e-06 prot_A0A0L8RER2 -> 2-oxoglutarate + CO2 + NADPH in the cytoplasm. isocitrate dehydrogenase (NADP) (No1), encoded by A0A0L8RER2_SACEU.
- pmet_r_0659 + 4.7646e-06 prot_A0A0L8RD82 -> 2-oxoglutarate + CO2 + NADPH in the cytoplasm. isocitrate dehydrogenase (NADP) (No2), encoded by A0A0L8RD82_SACEU.
- pmet_r_0659 + 4.7646e-06 prot_A0A0L8RMC1 -> 2-oxoglutarate + CO2 + NADPH in the cytoplasm. isocitrate dehydrogenase (NADP) (No3), encoded by A0A0L8RMC1_SACEU.
- isocitrate -> pmet_r_2305_REV in the cytoplasm. cis-aconitate(3-) to isocitrate (reversible) (arm), encoded by A0A0L8REX6_SACEU or A0A0L8RGC2_SACEU.
- 1.382e-10 prot_A0A0L8REX6 + pmet_r_2305_REV -> cis-aconitate + H2O in the cytoplasm. cis-aconitate(3-) to isocitrate (reversible) (No1), encoded by A0A0L8REX6_SACEU.
- cis-aconitate + H2O -> pmet_r_0303_REV in the cytoplasm. citrate to cis-aconitate(3-), cytoplasmic (reversible) (arm), encoded by A0A0L8REX6_SACEU or A0A0L8RGC2_SACEU.
- 1.382e-10 prot_A0A0L8REX6 + pmet_r_0303_REV -> citrate in the cytoplasm. citrate to cis-aconitate(3-), cytoplasmic (reversible) (No1), encoded by A0A0L8REX6_SACEU.
- 1.382e-10 prot_A0A0L8RGC2 + pmet_r_0303_REV -> citrate in the cytoplasm. citrate to cis-aconitate(3-), cytoplasmic (reversible) (No2), encoded by A0A0L8RGC2_SACEU.
- 1.382e-10 prot_A0A0L8RGC2 + pmet_r_2305_REV -> cis-aconitate + H2O in the cytoplasm. cis-aconitate(3-) to isocitrate (reversible) (No2), encoded by A0A0L8RGC2_SACEU.
- 1.382e-10 prot_A0A0L8RGC2 + pmet_r_2305 -> isocitrate in the cytoplasm. cis-aconitate(3-) to isocitrate (No2), encoded by A0A0L8RGC2_SACEU.
- 1.382e-10 prot_A0A0L8RGC2 + pmet_r_0303 -> cis-aconitate + H2O in the cytoplasm. citrate to cis-aconitate(3-), cytoplasmic (No2), encoded by A0A0L8RGC2_SACEU.
- H+ [mitochondrion] + L-glycine [mitochondrion] + lipoylprotein [mitochondrion] + 3.0899e-07 prot_A0A0L8RDK2 [cytoplasm] + 3.0899e-07 prot_A0A0L8RKX5 [cytoplasm] + 3.0899e-07 prot_A0A0L8RNY4 [cytoplasm] + 3.0899e-07 prot_A0A0L8RPE1 [cytoplasm] -> CO2 [mitochondrion] + S(8)-aminomethyldihydrolipoylprotein [mitochondrion]. glycine-cleavage complex (lipoylprotein) (No1), encoded by A0A0L8RPE1_SACEU and A0A0L8RNY4_SACEU and A0A0L8RKX5_SACEU and A0A0L8RDK2_SACEU.
- S(8)-aminomethyldihydrolipoylprotein [mitochondrion] + THF [mitochondrion] + 3.0899e-07 prot_A0A0L8RDK2 [cytoplasm] + 3.0899e-07 prot_A0A0L8RKX5 [cytoplasm] + 3.0899e-07 prot_A0A0L8RNY4 [cytoplasm] + 3.0899e-07 prot_A0A0L8RPE1 [cytoplasm] -> 5,10-methylenetetrahydrofolate [mitochondrion] + ammonium [mitochondrion] + dihydrolipoylprotein [mitochondrion]. glycine-cleavage complex (lipoylprotein) (No1), encoded by A0A0L8RPE1_SACEU and A0A0L8RNY4_SACEU and A0A0L8RKX5_SACEU and A0A0L8RDK2_SACEU.
- dihydrolipoylprotein [mitochondrion] + NAD [mitochondrion] + 3.0899e-07 prot_A0A0L8RDK2 [cytoplasm] + 3.0899e-07 prot_A0A0L8RKX5 [cytoplasm] + 3.0899e-07 prot_A0A0L8RNY4 [cytoplasm] + 3.0899e-07 prot_A0A0L8RPE1 [cytoplasm] -> H+ [mitochondrion] + lipoylprotein [mitochondrion] + NADH [mitochondrion]. glycine-cleavage complex (lipoylprotein) (No1), encoded by A0A0L8RPE1_SACEU and A0A0L8RNY4_SACEU and A0A0L8RKX5_SACEU and A0A0L8RDK2_SACEU.
- ATP [mitochondrion] + CoA [mitochondrion] + itaconate [mitochondrion] + 4.7241e-06 prot_A0A0L8RB35 [cytoplasm] + 4.7241e-06 prot_A0A0L8RJX1 [cytoplasm] -> ADP [mitochondrion] + itaconyl-CoA [mitochondrion] + phosphate [mitochondrion]. itaconate-CoA ligase (ADP-forming) (No1), encoded by A0A0L8RJX1_SACEU and A0A0L8RB35_SACEU.
- ADP [mitochondrion] + itaconyl-CoA [mitochondrion] + phosphate [mitochondrion] + 1.2626e-05 prot_A0A0L8RB35 [cytoplasm] + 1.2626e-05 prot_A0A0L8RJX1 [cytoplasm] -> ATP [mitochondrion] + CoA [mitochondrion] + itaconate [mitochondrion]. itaconate-CoA ligase (ADP-forming) (reversible) (No1), encoded by A0A0L8RJX1_SACEU and A0A0L8RB35_SACEU.
- (S)-malate [peroxisome] + NAD [peroxisome] + 1.5432e-05 prot_A0A0L8RMA9 [cytoplasm] -> H+ [peroxisome] + NADH [peroxisome] + oxaloacetate [peroxisome]. malate dehydrogenase, peroxisomal (No1), encoded by A0A0L8RMA9_SACEU.
- H+ [peroxisome] + NADH [peroxisome] + oxaloacetate [peroxisome] + 6.101e-08 prot_A0A0L8RMA9 [cytoplasm] -> (S)-malate [peroxisome] + NAD [peroxisome]. malate dehydrogenase, peroxisomal (reversible) (No1), encoded by A0A0L8RMA9_SACEU.

Subsystem: Citrate cycle (TCA cycle)